SRR22360817_bin.21 (ParkinsonLab/Chicken_microbiome): adenine and adenosine salvage III
Organism: Candidatus Gallimonas intestinavium
7 reactions and 1 gene.

1. AMP:diphosphate phospho-D-ribosyltransferase, EC 2.4.2.8
   PRPP + Adenine -> H+ + AMP + PPi  (cytosol)
   Genes: k141_144137_1910_72

2. IMP:diphosphate phospho-D-ribosyltransferase, EC 2.4.2.8
   PRPP + HYXN -> H+ + PPi + IMP  (cytosol)
   Genes: k141_144137_1910_72

3. GMP:diphosphate 5-phospho-alpha-D-ribosyltransferase, EC 2.4.2.8
   PRPP + Guanine -> H+ + PPi + GMP  (cytosol)
   Genes: k141_144137_1910_72

4. XMP:pyrophosphate phosphoribosyltransferase, EC 2.4.2.8
   PRPP + XAN -> H+ + PPi + XMP  (cytosol)
   Genes: k141_144137_1910_72

5. 6-thioinosine 5'-monophosphate:diphosphate phospho-D-ribosyltransferase, EC 2.4.2.8
   PRPP + Mercaptopurine <-> PPi + 6-Thioinosine 5'-monophosphate  (cytosol)
   Genes: k141_144137_1910_72

6. 6-methylthiopurine 5'-monophosphate ribonucleotide:diphosphate phospho-D-ribosyltransferase, EC 2.4.2.8
   PRPP + 6-Methylmercaptopurine -> PPi + 6-Methylthioinosine-5'-monophosphate  (cytosol)
   Genes: k141_144137_1910_72

7. 6-thioguanosine monophosphate:diphosphate phospho-D-ribosyltransferase, EC 2.4.2.8
   PRPP + Thioguanine <-> PPi + 6-Thioguanosine monophosphate  (cytosol)
   Genes: k141_144137_1910_72